# Arginine biosynthesis - Solanum lycopersicum (tomato)
KEGG pathway sly00220
Organism: Solanum lycopersicum (tomato) (Eukaryotes > Plants > Eudicots > Nightshade family)
Genes are placed on KEGG's reference pathway by orthology. The organism may not use every step.
Class: Metabolism > Amino acid metabolism

[Ornithine biosynthesis, glutamate => ornithine (module M00028, complete in this genome)]
Step 1: L-Glutamate => N-Acetyl-L-glutamate. Acetyl-CoA + L-Glutamate <=> CoA + N-Acetyl-L-glutamate (R00259, EC 2.3.1.1). Catalysed by glutamate N-acetyltransferase / amino-acid N-acetyltransferase: 101265059; amino-acid N-acetyltransferase: 100301981, 101264475.
Step 2: N-Acetyl-L-glutamate => N-Acetyl-L-glutamate 5-phosphate. ATP + N-Acetyl-L-glutamate <=> ADP + N-Acetyl-L-glutamate 5-phosphate (R02649, EC 2.7.2.8). Catalysed by acetylglutamate kinase: NAGK (101267182).
Step 3: N-Acetyl-L-glutamate 5-phosphate => N-Acetyl-L-glutamate 5-semialdehyde. N-Acetyl-L-glutamate 5-semialdehyde + Orthophosphate + NADP+ <=> N-Acetyl-L-glutamate 5-phosphate + NADPH + H+ (R03443, EC 1.2.1.38). Catalysed by N-acetyl-gamma-glutamyl-phosphate reductase: 101252029.
Step 4: N-Acetyl-L-glutamate 5-semialdehyde => N-Acetylornithine. N-Acetylornithine + 2-Oxoglutarate <=> N-Acetyl-L-glutamate 5-semialdehyde + L-Glutamate (R02283, EC 2.6.1.11). Catalysed by acetylornithine aminotransferase: NAOAT (101245573).
Step 5: N-Acetylornithine => L-Ornithine. N-Acetylornithine + H2O <=> Acetate + L-Ornithine (R00669, EC 3.5.1.14, 3.5.1.16). Catalysed by acetylornithine deacetylase: 101267549, 101267833, NAOD (101268129); aminoacylase: 101248259, 543751. Alternatively: N-Acetylornithine + L-Glutamate <=> L-Ornithine + N-Acetyl-L-glutamate (R02282, EC 2.3.1.35). Catalysed by glutamate N-acetyltransferase / amino-acid N-acetyltransferase: 101265059.

[Arginine biosynthesis, ornithine => arginine (module M00844, complete in this genome)]
Step 1: Carbamoyl phosphate + L-Ornithine => L-Citrulline. Carbamoyl phosphate + L-Ornithine <=> Orthophosphate + L-Citrulline (R01398, EC 2.1.3.3). Catalysed by ornithine carbamoyltransferase: 101246902, OTC (101263020).
Step 2: L-Citrulline + L-Aspartate => N-(L-Arginino)succinate. ATP + L-Citrulline + L-Aspartate <=> AMP + Diphosphate + N-(L-Arginino)succinate (R01954, EC 6.3.4.5). Catalysed by argininosuccinate synthase: ASS (101267891).
Step 3: N-(L-Arginino)succinate => L-Arginine + Fumarate. N-(L-Arginino)succinate <=> Fumarate + L-Arginine (R01086, EC 4.3.2.1). Catalysed by argininosuccinate lyase: AS (101255089).

[Ornithine-ammonia cycle (module M00978, partly present)]
Step 1: Ammonia => L-Glutamine. ATP + L-Glutamate + Ammonia <=> ADP + Orthophosphate + L-Glutamine (R00253, EC 6.3.1.2). Catalysed by glutamine synthetase: 101248274, 101261030, gts1 (543756), GS2 (543998), GS1 (544275).
Step 2: L-Glutamine => Carbamoyl phosphate. 2 ATP + L-Glutamine + HCO3- + H2O <=> 2 ADP + Orthophosphate + L-Glutamate + Carbamoyl phosphate (R00575, EC 6.3.5.5). Catalysed by carbamoyl-phosphate synthase large subunit: 101259343; carbamoyl-phosphate synthase small subunit: 101258052.
Step 3: Carbamoyl phosphate => L-Citrulline. Reaction R01398 (101246902, OTC), as in step 1 of module M00844.
Step 4: L-Citrulline => N-(L-Arginino)succinate. Reaction R01954 (ASS), as in step 2 of module M00844.
Step 5: N-(L-Arginino)succinate => L-Arginine. Reaction R01086 (AS), as in step 3 of module M00844.
Step 6: L-Arginine => CO2 + Ammonia. Reaction R13308. No gene is listed for this step.

[Further reactions]
N-Acetyl-L-citrulline => L-Citrulline. N-Acetyl-L-citrulline + H2O <=> Acetate + L-Citrulline (R09107, EC 3.5.1.16). Catalysed by acetylornithine deacetylase: 101267549, 101267833, NAOD.
L-Arginine => L-Ornithine + Urea. L-Arginine + H2O <=> L-Ornithine + Urea (R00551, EC 3.5.3.1). Catalysed by arginase: ARG1 (543944), ARG2 (544271).
L-Glutamate <=> Ammonia. L-Glutamate + NAD+ + H2O <=> 2-Oxoglutarate + Ammonia + NADH + H+ (R00243, EC 1.4.1.3). Catalysed by glutamate dehydrogenase (NAD(P)+): 101244081, 101246116, 101252088, gdh1 (544015).
L-Glutamate <=> Ammonia. L-Glutamate + NADP+ + H2O <=> 2-Oxoglutarate + Ammonia + NADPH + H+ (R00248, EC 1.4.1.3, 1.4.1.4). Catalysed by glutamate dehydrogenase (NAD(P)+): 101244081, 101246116, 101252088, gdh1; glutamate dehydrogenase (NADP+): 101257803.
L-Arginine <=> L-Citrulline. 2 L-Arginine + 4 Oxygen + 3 NADPH + 3 H+ <=> 2 Nitric oxide + 2 L-Citrulline + 3 NADP+ + 4 H2O (R00557, EC 1.14.13.39). Catalysed by nitric oxide-associated protein 1, plant: 778272.
L-Glutamine => Ammonia. L-Glutamine + H2O <=> L-Glutamate + Ammonia (R00256, EC 6.3.5.5). Catalysed by carbamoyl-phosphate synthase large subunit: 101259343; carbamoyl-phosphate synthase small subunit: 101258052.
Urea => Ammonia + HCO3-. Urea + 2 H2O <=> HCO3- + 2 Ammonia (R13420, EC 3.5.1.5). Catalysed by urease: 101264119.
2-Oxoglutarate => L-Glutamate. L-Alanine + 2-Oxoglutarate <=> Pyruvate + L-Glutamate (R00258, EC 2.6.1.2). Catalysed by alanine transaminase: 101246035, 101246328, 101260239; glutamate--glyoxylate aminotransferase: 101251709, 101265236.
2-Oxoglutarate => L-Glutamate. L-Aspartate + 2-Oxoglutarate <=> Oxaloacetate + L-Glutamate (R00355, EC 2.6.1.1). Catalysed by aspartate aminotransferase, chloroplastic: 101261642; aspartate aminotransferase, cytoplasmic: 101244012, 101260072; aspartate aminotransferase, mitochondrial: 101244094, 101264873.

[Compounds on the reference map, across all species]
CO2; Ammonia; L-Glutamate; 2-Oxoglutarate; L-Aspartate; L-Arginine; L-Glutamine; L-Ornithine; Urea; Fumarate; Carbamoyl phosphate; HCO3-; L-Citrulline; N-Acetylornithine; N-Acetyl-L-glutamate; Urea-1-carboxylate; N-Acetyl-L-glutamate 5-semialdehyde; N-(L-Arginino)succinate; N-Acetyl-L-glutamate 5-phosphate; N-Acetyl-L-citrulline; LysW-L-glutamate; LysW-L-glutamyl 5-phosphate; LysW-L-glutamate 5-semialdehyde; LysW-L-ornithine

[Modules complete in this genome]
Ornithine biosynthesis, glutamate => ornithine (M00028)
Arginine biosynthesis, ornithine => arginine (M00844)

[Related pathways]
Citrate cycle (TCA cycle); Pyrimidine metabolism; Alanine, aspartate and glutamate metabolism; Arginine and proline metabolism; D-Amino acid metabolism; Nitrogen metabolism
